Mismatch repair - Candidatus Methylacidiphilum fumarolicum
KEGG pathway mfh03430
Organism: Candidatus Methylacidiphilum fumarolicum (Prokaryotes > Bacteria > Verrucomicrobiota > Methylacidiphilum)
Genes are placed on KEGG's reference pathway by orthology. The organism may not use every step.
Class: Genetic Information Processing > Replication and repair

[Genes]
* ligA (MFUM_1998): DNA ligase [K01972; EC 6.5.1.2]
* dnaE (MFUM_1104): DNA polymerase III subunit alpha [K02337; EC 2.7.7.7]
* MFUM_0002: Beta sliding clamp [K02338; EC 2.7.7.7]
* holA (MFUM_1047): DNA polymerase III, delta subunit [K02340; EC 2.7.7.7]
* holB (MFUM_0857): ATPase involved in DNA replication HolB [K02341; EC 2.7.7.7]
* dnaX (MFUM_0821): DNA polymerase III subunit gamma/tau [K02343; EC 2.7.7.7]
* ssb (MFUM_1847): Single-stranded DNA-binding protein [K03111]
* mutS (MFUM_0144): DNA mismatch repair protein MutS [K03555]
* mutL (MFUM_0021): DNA mismatch repair protein MutL [K03572]
* xseA (MFUM_1019): Exodeoxyribonuclease 7 large subunit [K03601; EC 3.1.11.6]
* xseB (MFUM_1909): Exodeoxyribonuclease 7 small subunit [K03602; EC 3.1.11.6]
* uvrD (MFUM_1105): DNA helicase [K03657; EC 5.6.2.4]
